Organism: Halomonas aestuarii. Proteins placed by automatic annotation (unreviewed entries).

Sub-pathway: D-ribose 5-phosphate from beta-D-ribopyranose
Step 1 of 2: D-ribose pyranase (EC 5.4.99.62). Genes: rbsD (BOX17_12260, A0A1J0VI16)
  beta-D-ribopyranose = beta-D-ribofuranose [RHEA:25432]

Pathway: D-ribose degradation (carbohydrate metabolism) in Halomonas aestuarii.
